Receptor: LGALS3
Organism: Equus caballus

Ligands in cell-cell communication lists:
1. CSPG4: listed by ConnectomeDB2025; inferred from the human pair; PMID 15181153